One subsystem of AGORA2 Lachnospiraceae nov ERR1204061, a genome-scale metabolic model of Lachnospiraceae nov ERR1204061, version 2.01: 4 reactions and 4 genes.
Reactions are grouped by the subsystem they have in other AGORA2 strains.

- 8-Amino-7-oxononanoate + S-Adenosyl-L-methionine <-> S-Adenosyl-4-methylthio-2-oxobutanoate + 7,8-Diaminononanoate in the cytoplasm. adenosylmethionine-8-amino-7-oxononanoate transaminase (EC 2.6.1.62), encoded by ERR1204061.contigs.RAST.CDS.730. MetaNetX MNXR700.
- ATP + CO2 + 7,8-Diaminononanoate -> ADP + Dethiobiotin + 3 H+ + phosphate in the cytoplasm. dethiobiotin synthase (EC 6.3.3.3), encoded by ERR1204061.contigs.RAST.CDS.729. MetaNetX MNXR1455.
- S-Adenosyl-L-methionine + Dethiobiotin + Sulfur -> Biotin + 5-Deoxyadenosine + H+ + L-methionine in the cytoplasm. Biotin synthase (EC 2.8.1.6), encoded by ERR1204061.contigs.RAST.CDS.728. MetaNetX MNXR81823.
- Holocarboxylase (biotin covalent bound to Lys residue of apoC) + ATP + Bicarbonate -> ADP + Carboxybiotin-carboxyl-carrier protein + H+ + phosphate in the cytoplasm. biotin-carboxyl-carrier-protein:carbon-dioxide ligase (ADP-forming), encoded by unknown genes and ERR1204061.contigs.RAST.CDS.935.

Genes: ERR1204061.contigs.RAST.CDS.730, ERR1204061.contigs.RAST.CDS.935, ERR1204061.contigs.RAST.CDS.728, ERR1204061.contigs.RAST.CDS.729

Subsystem: Biotin metabolism